A KEGG organism pathway
Organism: Nocardia vulneris (Prokaryotes > Bacteria > Actinomycetota > Nocardia)
The steps and any description are KEGG's general ones. This genome's genes are matched to them by orthology.
Only part of this genome's gene assignments is listed here.

Reactions
Dolichyl phosphate D-mannose + [Protein]-L-serine <=> Dolichyl phosphate + G13027 (R07620, EC 2.4.1.109). Catalysed by dolichyl-phosphate-mannose-protein mannosyltransferase: V7968_02025.

This pathway is Other types of O-glycan biosynthesis - Nocardia vulneris.
KEGG pathway nvu00514
Class: Metabolism > Glycan biosynthesis and metabolism
